Pathway: Streptomycin biosynthesis - Nocardia yunnanensis
KEGG pathway nyu00521
Organism: Nocardia yunnanensis (Prokaryotes > Bacteria > Actinomycetota > Nocardia)
Derived from the reference map by orthology, which does not show that the pathway is active here.
Class: Metabolism > Biosynthesis of other secondary metabolites

[dTDP-L-Rha biosynthesis, Glc-1P => dTDP-L-Rha (module M00793, complete in this genome)]
1. D-Glucose 1-phosphate => dTDP-glucose. dTTP + D-Glucose 1-phosphate <=> Diphosphate + dTDP-glucose (R02328, EC 2.7.7.24). Catalysed by glucose-1-phosphate thymidylyltransferase: rfbA (D7D52_25005).
2. dTDP-glucose => dTDP-4-oxo-6-deoxy-D-glucose. dTDP-glucose <=> dTDP-4-oxo-6-deoxy-D-glucose + H2O (R06513, EC 4.2.1.46). Catalysed by dTDP-glucose 4,6-dehydratase: rfbB (D7D52_24990).
3. dTDP-4-oxo-6-deoxy-D-glucose <=> dTDP-4-dehydro-beta-L-rhamnose (R06514, EC 5.1.3.13). Catalysed by dTDP-4-dehydrorhamnose 3,5-epimerase: rfbC (D7D52_07655), D7D52_25010.
4. dTDP-4-dehydro-beta-L-rhamnose => dTDP-L-rhamnose. dTDP-L-rhamnose + NADP+ <=> dTDP-4-dehydro-beta-L-rhamnose + NADPH + H+ (R02777, EC 1.1.1.133). Catalysed by dTDP-4-dehydrorhamnose reductase: rfbD (D7D52_00760).

[Further reactions]
  D-Glucose 1-phosphate <=> D-Glucose 6-phosphate (R08639, EC 5.4.2.2). Catalysed by phosphoglucomutase: D7D52_32735.
  D-Glucose 6-phosphate <=> 1D-myo-Inositol 3-phosphate (R07324, EC 5.5.1.4). Catalysed by myo-inositol-1-phosphate synthase: D7D52_21905.
  1D-myo-Inositol 3-phosphate => myo-Inositol. 1D-myo-Inositol 3-phosphate + H2O <=> myo-Inositol + Orthophosphate (R01187, EC 3.1.3.25). Catalysed by myo-inositol-1(or 4)-monophosphatase: D7D52_22845, D7D52_35065.
  myo-Inositol => 2,4,6/3,5-Pentahydroxycyclohexanone. myo-Inositol + NAD+ <=> 2,4,6/3,5-Pentahydroxycyclohexanone + NADH + H+ (R01183, EC 1.1.1.18). Catalysed by myo-inositol 2-dehydrogenase / D-chiro-inositol 1-dehydrogenase: D7D52_33480.
  D-Glucose => D-Glucose 6-phosphate. ATP + D-Glucose <=> ADP + D-Glucose 6-phosphate (R00299, EC 2.7.1.2). Catalysed by glucokinase: D7D52_06235, D7D52_10450, D7D52_18870.

[Modules complete in this genome]
  dTDP-L-Rha biosynthesis, Glc-1P => dTDP-L-Rha (M00793)
